L-isoleucine biosynthesis in Desulfofundulus thermosubterraneus DSM 16057

Class: Amino-acid biosynthesis. Proteins placed by automatic annotation (unreviewed entries).

Sub-pathway: 2-oxobutanoate from L-threonine
Step 1 of 1: threonine ammonia-lyase (EC 4.3.1.19). Genes: SAMN02745219_00760 (A0A1M6CUN2)
  L-threonine = 2-oxobutanoate + NH4(+) [RHEA:22108]

Sub-pathway: 2-oxobutanoate from pyruvate
Step 1 of 3: (R)-citramalate synthase (EC 2.3.3.21). Genes: SAMN02745219_01096 (A0A1M6E4K7)
  pyruvate + acetyl-CoA + H2O = (3R)-citramalate + CoA + H(+) [RHEA:19045]

Sub-pathway: L-isoleucine from 2-oxobutanoate
Step 1 of 4: acetolactate synthase (EC 2.2.1.6). Genes: SAMN02745219_01103 (A0A1M6E5A2), SAMN02745219_01101 (A0A1M6E5D1), SAMN02745219_01104 (A0A1M6E5E3), SAMN02745219_02641 (A0A1M6JL77)
  2 pyruvate + H(+) = (2S)-2-acetolactate + CO2 [RHEA:25249]
Step 2 of 4: ketol-acid reductoisomerase (NADP(+)) (EC 1.1.1.86); ketol-acid reductoisomerase [NAD(P)(+)] (EC 1.1.1.383). Genes: ilvC (SAMN02745219_01102, A0A1M6E5V0)
  (2R)-2,3-dihydroxy-3-methylbutanoate + NADP(+) = (2S)-2-acetolactate + NADPH + H(+) [RHEA:22068]
  (2R,3R)-2,3-dihydroxy-3-methylpentanoate + NADP(+) = (S)-2-ethyl-2-hydroxy-3-oxobutanoate + NADPH + H(+) [RHEA:13493]
Step 3 of 4: dihydroxy-acid dehydratase (EC 4.2.1.9). Genes: ilvD (SAMN02745219_01105, A0A1M6E5L9)
  (2R)-2,3-dihydroxy-3-methylbutanoate = 3-methyl-2-oxobutanoate + H2O [RHEA:24809]
  (2R,3R)-2,3-dihydroxy-3-methylpentanoate = (S)-3-methyl-2-oxopentanoate + H2O [RHEA:27694]
Step 4 of 4: branched-chain-amino-acid transaminase (EC 2.6.1.42). Genes: ilvE (SAMN02745219_01106, A0A1M6E5K7)
  L-isoleucine + 2-oxoglutarate = (S)-3-methyl-2-oxopentanoate + L-glutamate [RHEA:24801]
  L-leucine + 2-oxoglutarate = 4-methyl-2-oxopentanoate + L-glutamate [RHEA:18321]
  L-valine + 2-oxoglutarate = 3-methyl-2-oxobutanoate + L-glutamate [RHEA:24813]
